Pathway: Fatty acid degradation - Suttonella sp. R2A3
KEGG pathway sutr00071
Organism: Suttonella sp. R2A3 (Prokaryotes > Bacteria > other Gammaproteobacteria > Suttonella)
Genes are placed on KEGG's reference pathway by orthology. The organism may not use every step.
Class: Metabolism > Lipid metabolism

## beta-Oxidation (module M00087, complete in this genome)
1) Palmitoyl-CoA => trans-Hexadec-2-enoyl-CoA. Palmitoyl-CoA + FAD <=> trans-Hexadec-2-enoyl-CoA + FADH2 (R01279, EC 1.3.99.-). Catalysed by acyl-CoA dehydrogenase: L0B52_08350.
2) trans-Hexadec-2-enoyl-CoA <=> (S)-3-Hydroxyhexadecanoyl-CoA. (S)-3-Hydroxyhexadecanoyl-CoA <=> trans-Hexadec-2-enoyl-CoA + H2O (R04738, EC 4.2.1.17). Catalysed by 3-hydroxyacyl-CoA dehydrogenase / enoyl-CoA hydratase / 3-hydroxybutyryl-CoA epimerase: L0B52_09185.
3) (S)-3-Hydroxyhexadecanoyl-CoA <=> 3-Oxopalmitoyl-CoA. (S)-3-Hydroxyhexadecanoyl-CoA + NAD+ <=> 3-Oxopalmitoyl-CoA + NADH + H+ (R04737, EC 1.1.1.35). Catalysed by 3-hydroxyacyl-CoA dehydrogenase / enoyl-CoA hydratase / 3-hydroxybutyryl-CoA epimerase: L0B52_09185; 3-hydroxyacyl-CoA dehydrogenase: L0B52_08355, L0B52_09190.
4) 3-Oxopalmitoyl-CoA <=> Tetradecanoyl-CoA + Acetyl-CoA. Tetradecanoyl-CoA + Acetyl-CoA <=> CoA + 3-Oxopalmitoyl-CoA (R03991, EC 2.3.1.16). Catalysed by acetyl-CoA acyltransferase: L0B52_08360.
5) Tetradecanoyl-CoA => trans-Tetradec-2-enoyl-CoA. Tetradecanoyl-CoA + FAD <=> trans-Tetradec-2-enoyl-CoA + FADH2 (R03990, EC 1.3.99.-). Catalysed by acyl-CoA dehydrogenase: L0B52_08350.
6) trans-Tetradec-2-enoyl-CoA <=> (S)-3-Hydroxytetradecanoyl-CoA. (S)-3-Hydroxytetradecanoyl-CoA <=> trans-Tetradec-2-enoyl-CoA + H2O (R04740, EC 4.2.1.17). Catalysed by 3-hydroxyacyl-CoA dehydrogenase / enoyl-CoA hydratase / 3-hydroxybutyryl-CoA epimerase: L0B52_09185.
7) (S)-3-Hydroxytetradecanoyl-CoA <=> 3-Oxotetradecanoyl-CoA. (S)-3-Hydroxytetradecanoyl-CoA + NAD+ <=> 3-Oxotetradecanoyl-CoA + NADH (R04739, EC 1.1.1.35). Catalysed by 3-hydroxyacyl-CoA dehydrogenase / enoyl-CoA hydratase / 3-hydroxybutyryl-CoA epimerase: L0B52_09185; 3-hydroxyacyl-CoA dehydrogenase: L0B52_08355, L0B52_09190.
8) 3-Oxotetradecanoyl-CoA <=> Lauroyl-CoA + Acetyl-CoA. Lauroyl-CoA + Acetyl-CoA <=> CoA + 3-Oxotetradecanoyl-CoA (R03858, EC 2.3.1.16). Catalysed by acetyl-CoA acyltransferase: L0B52_08360.
9) Lauroyl-CoA => 2-trans-Dodecenoyl-CoA. Lauroyl-CoA + FAD <=> 2-trans-Dodecenoyl-CoA + FADH2 (R03857, EC 1.3.99.-). Catalysed by acyl-CoA dehydrogenase: L0B52_08350.
10) 2-trans-Dodecenoyl-CoA <=> (S)-3-Hydroxydodecanoyl-CoA. (S)-3-Hydroxydodecanoyl-CoA <=> 2-trans-Dodecenoyl-CoA + H2O (R04170, EC 4.2.1.17). Catalysed by 3-hydroxyacyl-CoA dehydrogenase / enoyl-CoA hydratase / 3-hydroxybutyryl-CoA epimerase: L0B52_09185.
11) (S)-3-Hydroxydodecanoyl-CoA <=> 3-Oxododecanoyl-CoA. (S)-3-Hydroxydodecanoyl-CoA + NAD+ <=> 3-Oxododecanoyl-CoA + NADH + H+ (R04741, EC 1.1.1.35). Catalysed by 3-hydroxyacyl-CoA dehydrogenase / enoyl-CoA hydratase / 3-hydroxybutyryl-CoA epimerase: L0B52_09185; 3-hydroxyacyl-CoA dehydrogenase: L0B52_08355, L0B52_09190.
12) 3-Oxododecanoyl-CoA <=> Decanoyl-CoA + Acetyl-CoA. Decanoyl-CoA + Acetyl-CoA <=> CoA + 3-Oxododecanoyl-CoA (R04742, EC 2.3.1.16). Catalysed by acetyl-CoA acyltransferase: L0B52_08360.
13) Decanoyl-CoA => trans-Dec-2-enoyl-CoA. Decanoyl-CoA + FAD <=> trans-Dec-2-enoyl-CoA + FADH2 (R04754, EC 1.3.99.-). Catalysed by acyl-CoA dehydrogenase: L0B52_08350.
14) trans-Dec-2-enoyl-CoA <=> (S)-Hydroxydecanoyl-CoA. (S)-Hydroxydecanoyl-CoA <=> trans-Dec-2-enoyl-CoA + H2O (R04744, EC 4.2.1.17). Catalysed by 3-hydroxyacyl-CoA dehydrogenase / enoyl-CoA hydratase / 3-hydroxybutyryl-CoA epimerase: L0B52_09185.
15) (S)-Hydroxydecanoyl-CoA <=> 3-Oxodecanoyl-CoA. (S)-Hydroxydecanoyl-CoA + NAD+ <=> 3-Oxodecanoyl-CoA + NADH + H+ (R04743, EC 1.1.1.35). Catalysed by 3-hydroxyacyl-CoA dehydrogenase: L0B52_08355, L0B52_09190.
16) 3-Oxodecanoyl-CoA <=> Octanoyl-CoA + Acetyl-CoA. Octanoyl-CoA + Acetyl-CoA <=> CoA + 3-Oxodecanoyl-CoA (R03778, EC 2.3.1.16). Catalysed by acetyl-CoA acyltransferase: L0B52_08360.
17) Octanoyl-CoA => trans-Oct-2-enoyl-CoA. Octanoyl-CoA + FAD <=> trans-Oct-2-enoyl-CoA + FADH2 (R03777, EC 1.3.99.-). Catalysed by acyl-CoA dehydrogenase: L0B52_08350.
18) trans-Oct-2-enoyl-CoA <=> (S)-3-Hydroxyoctanoyl-CoA. (S)-3-Hydroxyoctanoyl-CoA <=> trans-Oct-2-enoyl-CoA + H2O (R04746, EC 4.2.1.17). Catalysed by 3-hydroxyacyl-CoA dehydrogenase / enoyl-CoA hydratase / 3-hydroxybutyryl-CoA epimerase: L0B52_09185.
19) (S)-3-Hydroxyoctanoyl-CoA <=> 3-Oxooctanoyl-CoA. (S)-3-Hydroxyoctanoyl-CoA + NAD+ <=> 3-Oxooctanoyl-CoA + NADH + H+ (R04745, EC 1.1.1.35). Catalysed by 3-hydroxyacyl-CoA dehydrogenase / enoyl-CoA hydratase / 3-hydroxybutyryl-CoA epimerase: L0B52_09185; 3-hydroxyacyl-CoA dehydrogenase: L0B52_08355, L0B52_09190.
20) 3-Oxooctanoyl-CoA <=> Hexanoyl-CoA + Acetyl-CoA. Hexanoyl-CoA + Acetyl-CoA <=> CoA + 3-Oxooctanoyl-CoA (R04747, EC 2.3.1.16). Catalysed by acetyl-CoA acyltransferase: L0B52_08360.
21) Hexanoyl-CoA => trans-Hex-2-enoyl-CoA. Hexanoyl-CoA + FAD <=> trans-Hex-2-enoyl-CoA + FADH2 (R04751, EC 1.3.99.-). Catalysed by acyl-CoA dehydrogenase: L0B52_08350.
22) trans-Hex-2-enoyl-CoA <=> (S)-Hydroxyhexanoyl-CoA. (S)-Hydroxyhexanoyl-CoA <=> trans-Hex-2-enoyl-CoA + H2O (R04749, EC 4.2.1.17). Catalysed by 3-hydroxyacyl-CoA dehydrogenase / enoyl-CoA hydratase / 3-hydroxybutyryl-CoA epimerase: L0B52_09185.
23) (S)-Hydroxyhexanoyl-CoA <=> 3-Oxohexanoyl-CoA. (S)-Hydroxyhexanoyl-CoA + NAD+ <=> 3-Oxohexanoyl-CoA + NADH + H+ (R04748, EC 1.1.1.35). Catalysed by 3-hydroxyacyl-CoA dehydrogenase / enoyl-CoA hydratase / 3-hydroxybutyryl-CoA epimerase: L0B52_09185; 3-hydroxyacyl-CoA dehydrogenase: L0B52_08355, L0B52_09190.
24) 3-Oxohexanoyl-CoA <=> Butanoyl-CoA + Acetyl-CoA. Acetyl-CoA + Butanoyl-CoA <=> CoA + 3-Oxohexanoyl-CoA (R01177, EC 2.3.1.16, 2.3.1.9). Catalysed by acetyl-CoA C-acetyltransferase: L0B52_00115, L0B52_04950; acetyl-CoA acyltransferase: L0B52_08360.
25) Butanoyl-CoA => Crotonoyl-CoA. Butanoyl-CoA + FAD <=> FADH2 + Crotonoyl-CoA (R01175, EC 1.3.99.-). Catalysed by acyl-CoA dehydrogenase: L0B52_08350.
26) Crotonoyl-CoA <=> (S)-3-Hydroxybutanoyl-CoA. (S)-3-Hydroxybutanoyl-CoA <=> Crotonoyl-CoA + H2O (R03026, EC 4.2.1.17). Catalysed by 3-hydroxyacyl-CoA dehydrogenase / enoyl-CoA hydratase / 3-hydroxybutyryl-CoA epimerase: L0B52_09185.
27) (S)-3-Hydroxybutanoyl-CoA <=> Acetoacetyl-CoA. (S)-3-Hydroxybutanoyl-CoA + NAD+ <=> Acetoacetyl-CoA + NADH + H+ (R01975, EC 1.1.1.35). Catalysed by 3-hydroxyacyl-CoA dehydrogenase / enoyl-CoA hydratase / 3-hydroxybutyryl-CoA epimerase: L0B52_09185; 3-hydroxyacyl-CoA dehydrogenase: L0B52_08355, L0B52_09190.
28) Acetoacetyl-CoA <=> Acetyl-CoA. 2 Acetyl-CoA <=> CoA + Acetoacetyl-CoA (R00238, EC 2.3.1.16, 2.3.1.9). Catalysed by acetyl-CoA C-acetyltransferase: L0B52_00115, L0B52_04950; acetyl-CoA acyltransferase: L0B52_08360.

## Further reactions
* Hexadecanoic acid <=> Palmitoyl-CoA. ATP + Hexadecanoic acid + CoA <=> AMP + Palmitoyl-CoA + Diphosphate (R01280, EC 6.2.1.3). Catalysed by long-chain-fatty-acid---CoA ligase: L0B52_02220.
* (S)-3-Hydroxybutanoyl-CoA <=> (R)-3-Hydroxybutanoyl-CoA (R03276, EC 5.1.2.3). Catalysed by 3-hydroxyacyl-CoA dehydrogenase / enoyl-CoA hydratase / 3-hydroxybutyryl-CoA epimerase: L0B52_09185.
* Aldehyde <=> Fatty acid. Aldehyde + NAD+ + H2O <=> Fatty acid + NADH + H+ (R00631, EC 1.2.1.3). Catalysed by aldehyde dehydrogenase (NAD+): L0B52_02085.

## Modules complete in this genome
* beta-Oxidation, acyl-CoA synthesis (M00086)
* beta-Oxidation (M00087)
